Regulon: LOC105034190 targets
Species: Elaeis guineensis
Database: PlantRegMap
Product: uncharacterized LOC105034190
Method: promoter scan with the factor's binding motif, no further support

Genes with the motif in their promoter (325):
LOC105053909, LOC105045431, LOC105052453, LOC105041713, LOC105042972, LOC105057884, LOC105042189, LOC105061067, LOC105057311, LOC105043664, LOC105042752, LOC105049329, LOC105043814, LOC105045414, LOC105038906, LOC105039181, LOC105034366, LOC105046528, LOC105051291, LOC105033521, LOC105032656, LOC105032030, LOC105040743, LOC105041586, LOC105035365,
LOC105055142, LOC105059484, LOC105043472, LOC105049156, LOC105044260, LOC105045509, LOC105048854, LOC105044192, LOC105044602, LOC105052322, LOC105049759, LOC105060901, LOC105050786, LOC105047929, LOC105048285, LOC105041423, LOC105060163, LOC105061155, LOC105042203, LOC105032052, LOC105047768, LOC105059872, LOC105034370, LOC105049007, LOC105035473,
LOC105048859, LOC105031981, LOC105048716, LOC105059168, LOC105043331, LOC105033370, LOC105053663, LOC105052249, LOC105047865, LOC105040020, LOC105054933, LOC105036092, LOC105042338, LOC105039699, LOC105061156, LOC105039982, LOC105044450, LOC105059481, LOC105057896, LOC105044685, LOC105048884, LOC105032117, LOC105043468, LOC105042782, LOC105034889,
LOC105048056, LOC105060640, LOC105045886, LOC105060308, LOC105039846, LOC105054774, LOC105038938, LOC105037149, LOC105056394, LOC105037091, LOC105039201, LOC105045719, LOC105046895, LOC105058041, LOC105035372, LOC105044346, LOC105053635, LOC105035674, LOC105037920, LOC105043565, LOC105047184, LOC105049988, LOC105053448, LOC105039857, LOC105053612,
LOC105046149, LOC105042113, psbE, LOC105036114, LOC105049761, LOC105036156, LOC105052952, LOC105058230, LOC105040521, LOC105060952, LOC105033125, LOC105044385, LOC105053000, LOC105040944, LOC105041957, LOC105053561, LOC105048106, LOC105051907, LOC105051852, LOC105055070, LOC105035531, LOC105034845, LOC105052275, LOC105045853, LOC105054025,
LOC105058375, LOC105045497, LOC105044923, LOC105048473, LOC105044870, LOC105055656, LOC105035308, LOC105033644, LOC105033025, LOC105052385, LOC105038984, LOC105060167, LOC105034506, LOC105044043, LOC105059924, LOC105045879, LOC105040424, LOC105049497, LOC105059503, LOC105053531, LOC105053949, LOC105056228, LOC105051079, LOC105053392, LOC105053584,
LOC105042028, LOC105058893, LOC105037328, LOC105050652, LOC105048433, LOC105046666, LOC105053765, LOC105034572, LOC105032199, LOC105038428, LOC105044938, LOC105045956, LOC105044128, LOC105039459, LOC105038113, LOC105037029, LOC105056245, LOC105060409, LOC105044465, LOC105040716, LOC105039656, LOC105036636, LOC105058461, LOC105052977, LOC105061071,
LOC105041637, LOC105047496, LOC105039974, LOC105035538, LOC105045483, LOC105041719, LOC105046280, LOC105055908, LOC105050850, LOC105061151, LOC105056915, LOC105048046, LOC105061096, LOC105041272, LOC105044309, LOC105041718, LOC105038001, LOC105035472, LOC105050926, LOC105046119, LOC105032032, LOC105035841, LOC105045069, LOC105054751, LOC105043109,
LOC105057236, LOC105060766, LOC105033587, LOC105048259, LOC105049965, LOC105051491, LOC105042574, LOC105053407, LOC105056832, LOC105041791, LOC105060700, LOC105046238, LOC105033187, LOC105035534, LOC105050984, LOC105053841, LOC105050886, LOC105040771, LOC105035381, LOC105046099, LOC105049189, LOC105048509, LOC105049599, LOC105042923, LOC105046016,
LOC105059467, LOC105040399, LOC105055944, LOC105057407, LOC105032115, LOC105059068, LOC105048894, LOC105043357, LOC105035847, LOC105052028, LOC105043181, LOC105032938, LOC105057013, LOC105045723, LOC105037382, LOC105044873, LOC105061100, LOC105033244, LOC105058811, LOC105034265, LOC105058241, LOC105050475, LOC105035998, LOC105045465, LOC105058453,
LOC105060956, LOC105032545, LOC105040691, LOC105042022, LOC105034003, LOC105055386, LOC105045696, LOC105035636, LOC105050446, psbL, LOC105048114, LOC105057476, LOC105040298, LOC105044413, LOC105059809, LOC105046612, LOC105036672, LOC105039062, LOC105052544, LOC105032367, LOC105042177, LOC105042500, LOC105040560, LOC105056317, LOC105032392,
LOC105049505, LOC105040873, LOC105041067, LOC105039032, LOC105051682, LOC105035703, LOC105045113, LOC105036253, TRNAS-AGA, LOC105035446, LOC105033543, LOC105059382, LOC105053937, LOC105046285, LOC105061032, LOC105046940, LOC105041333, LOC105047285, LOC105053617, psbF, LOC105057103, LOC105033643, LOC105040441, LOC105051398, LOC105058699,
LOC105057028, LOC105041053, LOC105054534, LOC105038937, LOC105042874, LOC105047461, LOC105040487, LOC105036925, LOC105058395, LOC105049227, LOC105051130, LOC105058652, LOC105036821, LOC105032681, LOC105033971, LOC105044326, LOC105040844, LOC105045841, LOC105046273, LOC105039682, LOC105035164, LOC105047526, LOC105048477, LOC105043495, LOC105033529
